Alkane degradation in Stutzerimonas kirkiae

Class: Hydrocarbon metabolism. Proteins placed by automatic annotation (unreviewed entries).

Other members. Genes: DNJ96_10145 (A0A4Q9R7K5)
